A KEGG organism pathway
Organism: Candidatus Enterococcus lowellii DIV2402 (Prokaryotes > Bacteria > Bacilli > Lactobacillales)
Genes are placed on KEGG's reference pathway by orthology. The organism may not use every step.
Only part of this genome's gene assignments is listed here.

[Interactions and regulation (reference wiring, genes placed by orthology)]
  Arbutin/Salicin is linked to DOK78_001462 [bglF] (relation type not given).
  DOK78_001462 [bglF] is linked to Arbutin 6-phosphate/Salicin 6-phosphate (relation type not given).
  Cellobiose/Chitobiose is linked to DOK78_001438 [celA]/DOK78_001442 [celA] (relation type not given).
  DOK78_001438 [celA]/DOK78_001442 [celA] is linked to N,N'-Diacetylchitobiose 6'-phosphate/6-Phospho-beta-D-glucosyl-(1,4)-D-glucose (relation type not given).

[Genes]
  DOK78_001462: PTS system, beta-glucoside-specific IIA component [K02757; EC 2.7.1.-]
  DOK78_001438: PTS system lactose/cellobiose-specific transporter subunit IIB [K02760; EC 2.7.1.196, 2.7.1.205]
  DOK78_001442: PTS system lactose/cellobiose-specific transporter subunit IIB [K02760; EC 2.7.1.196, 2.7.1.205]

The pathway described above: Phosphotransferase system (PTS) - Candidatus Enterococcus lowellii DIV2402
KEGG pathway elow02060
Class: Environmental Information Processing > Membrane transport
